Fatty acid metabolism in Vitis vinifera

Class: Lipid metabolism. Proteins placed by automatic annotation (unreviewed entries).

Member: long-chain-fatty-acid--CoA ligase (EC 6.2.1.3). Genes: VIT_05s0020g03080 (D7T6V1), VIT_03s0063g01880 (D7TPV8), VIT_02s0025g01410 (D7TVF4), VIT_14s0128g00720 (D7U228), VIT_07s0005g01790 (D7U2L2)
  a long-chain fatty acid + ATP + CoA = a long-chain fatty acyl-CoA + AMP + diphosphate [RHEA:15421]
Other members. Genes: VIT_05s0094g00580 (D7T2F1), VIT_00s0499g00030 (F6GZC7), VIT_18s0001g15460 (F6H099), VIT_05s0094g00550 (F6HB13), VIT_05s0094g00650 (F6HB20), VIT_19s0090g00120 (A0ACM8QP52)
